Fe-Mo cofactor biosynthesis in Kosmotoga olearia TBF 19.5.1

Class: Cofactor biosynthesis. Proteins placed by automatic annotation (unreviewed entries).

Other members. Genes: Kole_0769 (C5CG40)
